Glutathione metabolism - Salinispora arenicola
KEGG pathway saq00480
Organism: Salinispora arenicola (Prokaryotes > Bacteria > Actinomycetota > Salinispora)
Projected from a reference pathway through KEGG orthologs, so not all of it need apply to this organism.
Class: Metabolism > Metabolism of other amino acids

Reactions:
L-Glutamate => gamma-L-Glutamyl-L-cysteine. ATP + L-Glutamate + L-Cysteine <=> ADP + Orthophosphate + gamma-L-Glutamyl-L-cysteine (R00894, EC 6.3.2.2). Catalysed by glutamate---cysteine ligase: Sare_2256; glutamate---cysteine ligase / carboxylate-amine ligase: Sare_2729.
5-Oxoproline => L-Glutamate. ATP + 5-Oxoproline + 2 H2O <=> ADP + Orthophosphate + L-Glutamate (R00251, EC 3.5.2.9). Catalysed by 5-oxoprolinase (ATP-hydrolysing) subunit A: Sare_0096.
Glutathione => Cys-Gly + L-Glutamate. Glutathione + H2O <=> Cys-Gly + L-Glutamate (R00494, EC 3.4.19.13). Catalysed by gamma-glutamyltranspeptidase / glutathione hydrolase: Sare_2611.
Cys-Gly => Glycine + L-Cysteine. Cys-Gly + H2O <=> L-Cysteine + Glycine (R00899, EC 3.4.11.1, 3.4.11.2). Catalysed by leucyl aminopeptidase: Sare_0657, Sare_3549; aminopeptidase N: Sare_3892, Sare_2138.
Glutathione + L-Amino acid => (5-L-Glutamyl)-L-amino acid + Cys-Gly. Glutathione + L-Amino acid <=> Cys-Gly + (5-L-Glutamyl)-L-amino acid (R01262, EC 2.3.2.2). Catalysed by gamma-glutamyltranspeptidase / glutathione hydrolase: Sare_2611.
R-S-Glutathione => R-S-Cysteinylglycine + L-Glutamate. R-S-Glutathione + H2O <=> R-S-Cysteinylglycine + L-Glutamate (R03916, EC 2.3.2.2). Catalysed by gamma-glutamyltranspeptidase / glutathione hydrolase: Sare_2611.
R-S-Cysteinylglycine => S-Substituted L-cysteine + Glycine. R-S-Cysteinylglycine + H2O <=> S-Substituted L-cysteine + Glycine (R04951, EC 3.4.11.1, 3.4.11.2). Catalysed by leucyl aminopeptidase: Sare_0657, Sare_3549; aminopeptidase N: Sare_3892, Sare_2138.
NADP+ => NADPH. Isocitrate + NADP+ <=> 2-Oxoglutarate + CO2 + NADPH + H+ (R00267, EC 1.1.1.42). Catalysed by isocitrate dehydrogenase: Sare_4173.
NADP+ => NADPH. 6-Phospho-D-gluconate + NADP+ <=> D-Ribulose 5-phosphate + CO2 + NADPH + H+ (R01528, EC 1.1.1.44). Catalysed by 6-phosphogluconate dehydrogenase: Sare_0003, Sare_3824.
NADP+ => NADPH. beta-D-Glucose 6-phosphate + NADP+ <=> D-Glucono-1,5-lactone 6-phosphate + NADPH + H+ (R02736, EC 1.1.1.363, 1.1.1.49). Catalysed by glucose-6-phosphate 1-dehydrogenase: Sare_1660, Sare_3319.
Putrescine => Spermidine. S-Adenosylmethioninamine + Putrescine <=> 5'-Methylthioadenosine + Spermidine (R01920, EC 2.5.1.16). Catalysed by spermidine synthase: Sare_0126.
Cadaverine => Aminopropylcadaverine. S-Adenosylmethioninamine + Cadaverine <=> 5'-Methylthioadenosine + Aminopropylcadaverine (R08359, EC 2.5.1.16). Catalysed by spermidine synthase: Sare_0126.
